1,4-dihydroxy-2-naphthoate biosynthesis in Halorubrum californiense DSM 19288

Class: Quinol/quinone metabolism. Proteins placed by automatic annotation (unreviewed entries).

Sub-pathway: 1,4-dihydroxy-2-naphthoate from chorismate
Step 2 of 7: 2-succinyl-5-enolpyruvyl-6-hydroxy-3-cyclohexene-1-carboxylic-acid synthase (EC 2.2.1.9). Genes: menD (C463_08184, M0E9X4)
  isochorismate + 2-oxoglutarate + H(+) = 5-enolpyruvoyl-6-hydroxy-2-succinyl-cyclohex-3-ene-1-carboxylate + CO2 [RHEA:25593]
Step 4 of 7: o-succinylbenzoate synthase (EC 4.2.1.113). Genes: menC (C463_15842, M0E0Y1)
  (1R,6R)-6-hydroxy-2-succinyl-cyclohexa-2,4-diene-1-carboxylate = 2-succinylbenzoate + H2O [RHEA:10196]
Step 6 of 7: 1,4-dihydroxy-2-naphthoyl-CoA synthase (EC 4.1.3.36). Genes: menB (C463_05670, M0EHK3)
  2-succinylbenzoyl-CoA + H(+) = 1,4-dihydroxy-2-naphthoyl-CoA + H2O [RHEA:26562]
